Oxidative phosphorylation in Glarea lozoyensis ATCC 20868

Class: Energy metabolism. Proteins placed by automatic annotation (unreviewed entries).

Other members. Genes: GLAREA_03631 (S3D0H3), GLAREA_11699 (S3DEM9), GLAREA_12000 (S3E044), GLAREA_09021 (S3EFA2)
